Organism: Pseudomonas bijieensis. Proteins placed by automatic annotation (unreviewed entries).

Member. Genes: GN234_25605 (A0A6N1CMM7)
  apo-[aryl-carrier protein] + CoA = holo-[aryl-carrier protein] + adenosine 3',5'-bisphosphate + H(+) [RHEA:48404]
  apo-[peptidyl-carrier protein] + CoA = holo-[peptidyl-carrier protein] + adenosine 3',5'-bisphosphate + H(+) [RHEA:46228]

Pathway: enterobactin biosynthesis (siderophore biosynthesis) in Pseudomonas bijieensis.
